Organism: Diaminobutyricimonas LJ205, genome GCF_009755725.1 (Actinomycetota); 23 of 67 orthologous groups of one pathway present.

- DusA, tRNA-dihydrouridine synthase (COG0042; EC 1.3.1.91): GO591_RS08055 (WP_157156344.1, 384 aa)
  (1) 5,6-dihydrouridine(20) in tRNA + NADP(+) = uridine(20) in tRNA + NADPH + H(+). (2) 5,6-dihydrouridine(20) in tRNA + NAD(+) = uridine(20) in tRNA + NADH + H(+)
- MiaA, tRNA A37 N6-isopentenylltransferase MiaA (COG0324; EC 2.5.1.75): GO591_RS05275 (WP_157155855.1, 304 aa)
  adenosine(37) in tRNA + dimethylallyl diphosphate = N(6)-dimethylallyladenosine(37) in tRNA + diphosphate
- MiaB, tRNA A37 methylthiotransferase MiaB (COG0621; EC 2.8.4.3): GO591_RS05270 (WP_157155854.1, 510 aa)
  N(6)-dimethylallyladenosine(37) in tRNA + (sulfur carrier)-SH + AH2 + 2 S-adenosyl-L-methionine = 2-methylsulfanyl-N(6)-dimethylallyladenosine(37) in tRNA + (sulfur carrier)-H + 5'-deoxyadenosine + L-methionine + A + S-adenosyl-L-homocysteine + 2 H(+)
- TsaB, tRNA A37 threonylcarbamoyladenosine modification protein TsaB (COG1214): GO591_RS12645 (WP_157157146.1, 206 aa)
- TsaC, tRNA A37 threonylcarbamoyladenosine synthetase subunit TsaC/SUA5/YrdC (COG0009; EC 2.7.7.87): GO591_RS03585 (WP_157155557.1, 218 aa)
  L-threonine + hydrogencarbonate + ATP = L-threonylcarbamoyladenylate + diphosphate + H2O
- TsaD, tRNA A37 threonylcarbamoyltransferase TsaD (COG0533; EC 2.3.1.234): GO591_RS12635 (WP_157157144.1, 357 aa)
  L-threonylcarbamoyladenylate + adenosine(37) in tRNA = N(6)-L-threonylcarbamoyladenosine(37) in tRNA + AMP + H(+)
- TsaE, tRNA A37 threonylcarbamoyladenosine biosynthesis protein TsaE (COG0802): GO591_RS12650 (WP_198295472.1, 157 aa)
- TrmD, tRNA G37 N-methylase TrmD (COG0336; EC 2.1.1.228): GO591_RS09290 (WP_157156557.1, 236 aa)
  guanosine(37) in tRNA + S-adenosyl-L-methionine = N(1)-methylguanosine(37) in tRNA + S-adenosyl-L-homocysteine + H(+)
- MnmA, tRNA U34 2-thiouridine synthase MnmA/TrmU, contains the PP-loop ATPase domain (COG0482; EC 2.8.1.13): GO591_RS09090 (WP_198295448.1, 397 aa)
  S-sulfanyl-L-cysteinyl-[protein] + uridine(34) in tRNA + AH2 + ATP = 2-thiouridine(34) in tRNA + L-cysteinyl-[protein] + A + AMP + diphosphate + H(+)
- PcnB, tRNA nucleotidyltransferase/poly(A) polymerase (COG0617; EC 2.7.7.72): GO591_RS15650 (WP_157157675.1, 475 aa)
  a tRNA precursor + 2 CTP + ATP = a tRNA with a 3' CCA end + 3 diphosphate
- Gcd14, tRNA A58 N-methylase Trm61 (COG2519; EC 2.1.1.220): GO591_RS07310 (WP_157156215.1, 336 aa)
  adenosine(58) in tRNA + S-adenosyl-L-methionine = N(1)-methyladenosine(58) in tRNA + S-adenosyl-L-homocysteine + H(+)
- SpoU, tRNA G18 (ribose-2'-O)-methylase SpoU (COG0566; EC 2.1.1.34): GO591_RS01885 (WP_157155251.1, 266 aa), GO591_RS05365 (WP_157155871.1, 269 aa), GO591_RS07060 (WP_157156171.1, 270 aa), GO591_RS12155 (WP_157157058.1, 329 aa), GO591_RS14765 (WP_157157517.1, 221 aa)
  guanosine(18) in tRNA + S-adenosyl-L-methionine = 2'-O-methylguanosine(18) in tRNA + S-adenosyl-L-homocysteine + H(+)
- TadA, tRNA(Arg) A34 adenosine deaminase TadA (COG0590; EC 3.5.4.33): GO591_RS00870 (WP_157157710.1, 143 aa), GO591_RS04945 (WP_157155794.1, 153 aa)
  adenosine(34) in tRNA + H2O + H(+) = inosine(34) in tRNA + NH4(+)
- RluF, tRNA(Tyr)-35 pseudouridylate synthase RluF (COG1187): GO591_RS05540 (WP_157155900.1, 261 aa)
- TilS, tRNA(Ile)-lysidine synthase TilS/MesJ or tRNA-C32 2-thiocytidine synthase TtcA (COG0037; EC 6.3.4.19;EC 2.8.1.-): GO591_RS14235 (WP_157157423.1, 392 aa)
  cytidine(34) in tRNA(Ile2) + L-lysine + ATP = lysidine(34) in tRNA(Ile2) + AMP + diphosphate + H(+)
- Trm4, tRNA-C34 or C48 C5-methylase Trm4/Trm9 (COG0144; EC:2.1.1.229;EC 2.1.1.-): GO591_RS06645 (WP_157156097.1, 494 aa)
  5-(carboxymethyl)uridine(34) in tRNA + S-adenosyl-L-methionine = 5-(2-methoxy-2-oxoethyl)uridine(34) in tRNA + S-adenosyl-L-homocysteine
- TrmA, tRNA/tmRNA/rRNA uracil-C5-methylase, TrmA/RlmC/RlmD family (COG2265; EC 2.1.1.35;EC 2.1.1.189;EC 2.1.1.190): GO591_RS00150 (WP_157154959.1, 387 aa), GO591_RS02120 (WP_157155296.1, 412 aa)
  uridine(54) in tRNA + S-adenosyl-L-methionine = 5-methyluridine(54) in tRNA + S-adenosyl-L-homocysteine + H(+); uridine(747) in 23S rRNA + S-adenosyl-L-methionine = 5-methyluridine(747) in 23S rRNA + S-adenosyl-L-homocysteine + H(+); uridine(1939) in 23S rRNA + S-adenosyl-L-methionine = 5-methyluridine(1939) in 23S rRNA + S-adenosyl-L-homocysteine + H(+)
- Dcm, tRNA-C38 C5-methylase DNMT2/TRDMT1 (COG0270; EC 2.1.1.204): GO591_RS04420 (WP_157155698.1, 402 aa)
  cytidine(38) in tRNA + S-adenosyl-L-methionine = 5-methylcytidine(38) in tRNA + S-adenosyl-L-homocysteine + H(+)
- CmoM, tRNA-U34 5-carboxymethoxyuridine methylase CmoM (COG2227; EC:2.1.1.-): GO591_RS10015 (WP_157156686.1, 290 aa), GO591_RS13255 (WP_157157254.1, 232 aa)
- TapT, tRNA-U47 aminocarboxypropyltransferase TapT (COG1187; EC:2.5.1.25): GO591_RS05540 (WP_157155900.1, 261 aa)
  a uridine in tRNA + S-adenosyl-L-methionine = a 3-[(3S)-3-amino-3-carboxypropyl]uridine in tRNA + S-methyl-5'-thioadenosine + H(+)
- TrmR, tRNA 5-hydroxyU34 O-methylase TrmR/YrrM (COG4122; EC 2.1.1.-): GO591_RS10190 (WP_157156718.1, 210 aa)
- TruA, tRNA-U38,U39,U40 pseudouridine synthase TruA (COG0101; EC 5.4.99.12): GO591_RS12765 (WP_232466179.1, 300 aa)
  uridine(38/39/40) in tRNA = pseudouridine(38/39/40) in tRNA
- TruB, tRNA-U55 pseudouridine synthase TruB (COG0130; EC 5.4.99.25): GO591_RS03980 (WP_157155620.1, 301 aa)
  uridine(55) in tRNA = pseudouridine(55) in tRNA
Not found in this genome: MiaE (COG4445), TcdA (COG1179), Bud32 (COG3642), Pcc1 (COG2892), Trm11 (COG1041), TrmB (COG0220), MnmC (COG4121), MnmE (COG0486), MnmG (COG0445), QueA (COG0809), QueC (COG0603), QueD (COG0720), QueE (COG0602), QueFC (COG0780), QueG (COG1600), CCA1 (COG1746), Cgi121 (COG1617), Pus10 (COG1258), SEN2 (COG1676), SelU (COG2603), Tan1 (COG1818), Tgt (COG0343), Thg1 (COG4021), TiaS (COG1571), TmcA (COG1444), TmcAL (COG1323), Trl1 (COG5324), Trm5 (COG2520), Trm7 (COG0293), TrmFO (COG1206), TrmJ (COG0565), CmoB (COG0500), TrmK (COG2384), TrmL (COG0219), TrmN6 (COG4123), TrmO (COG1720), TrmY (COG1901), Trm1 (COG1867), Trm10 (COG2419), Trm14 (COG0116), TruD (COG0585), Tyw1 (COG0731), Tyw3 (COG1590),  (COG2117)

Pathway or system: tRNA modification.
